# Valine, leucine and isoleucine biosynthesis - Cynara cardunculus var. scolymus (artichoke)
KEGG pathway ccav00290
Organism: Cynara cardunculus var. scolymus (artichoke) (Eukaryotes > Plants > Eudicots > Daisy family)
Genes are placed on KEGG's reference pathway by orthology. The organism may not use every step.
Class: Metabolism > Amino acid metabolism

## Valine/isoleucine biosynthesis, pyruvate => valine / 2-oxobutanoate => isoleucine (module M00019, complete in this genome)
Step 1: Pyruvate => (S)-2-Acetolactate. (S)-2-Acetolactate + CO2 <=> 2 Pyruvate (R00226, EC 2.2.1.6). Catalysed by acetolactate synthase I/II/III large subunit: 112509320; acetolactate synthase I/III small subunit: 112512854, 112524658.
Step 2: (S)-2-Acetolactate <=> 3-Hydroxy-3-methyl-2-oxobutanoic acid (R05071, EC 1.1.1.86). Catalysed by ketol-acid reductoisomerase: 112527289, 112522608.
Step 3: 3-Hydroxy-3-methyl-2-oxobutanoic acid <=> (R)-2,3-Dihydroxy-3-methylbutanoate. (R)-2,3-Dihydroxy-3-methylbutanoate + NADP+ <=> 3-Hydroxy-3-methyl-2-oxobutanoic acid + NADPH + H+ (R04440, EC 1.1.1.86). Catalysed by ketol-acid reductoisomerase: 112527289, 112522608.
  Alternative to steps 2-3: (S)-2-Acetolactate => (R)-2,3-Dihydroxy-3-methylbutanoate. (R)-2,3-Dihydroxy-3-methylbutanoate + NADP+ <=> (S)-2-Acetolactate + NADPH + H+ (R04439, EC 1.1.1.86). Catalysed by ketol-acid reductoisomerase: 112527289, 112522608.
Step 4: (R)-2,3-Dihydroxy-3-methylbutanoate => 3-Methyl-2-oxobutanoic acid. (R)-2,3-Dihydroxy-3-methylbutanoate <=> 3-Methyl-2-oxobutanoic acid + H2O (R04441, EC 4.2.1.9). Catalysed by dihydroxy-acid dehydratase: 112521515.
Step 5: 3-Methyl-2-oxobutanoic acid => L-Valine. L-Valine + 2-Oxoglutarate <=> 3-Methyl-2-oxobutanoic acid + L-Glutamate (R01214, EC 2.6.1.42). Catalysed by branched-chain amino acid aminotransferase: 112503155, 112502463, 112521467.
Step 6: New starting compound: 2-Oxobutanoate => (S)-2-Aceto-2-hydroxybutanoate. Pyruvate + 2-Oxobutanoate <=> (S)-2-Aceto-2-hydroxybutanoate + CO2 (R08648, EC 2.2.1.6). Catalysed by acetolactate synthase I/II/III large subunit: 112509320; acetolactate synthase I/III small subunit: 112512854, 112524658.
Step 7: (S)-2-Aceto-2-hydroxybutanoate <=> (R)-3-Hydroxy-3-methyl-2-oxopentanoate (R05069, EC 1.1.1.86). Catalysed by ketol-acid reductoisomerase: 112527289, 112522608.
Step 8: (R)-3-Hydroxy-3-methyl-2-oxopentanoate <=> (R)-2,3-Dihydroxy-3-methylpentanoate. (R)-2,3-Dihydroxy-3-methylpentanoate + NADP+ <=> (R)-3-Hydroxy-3-methyl-2-oxopentanoate + NADPH + H+ (R05068, EC 1.1.1.86). Catalysed by ketol-acid reductoisomerase: 112527289, 112522608.
Step 9: (R)-2,3-Dihydroxy-3-methylpentanoate => (S)-3-Methyl-2-oxopentanoic acid. (R)-2,3-Dihydroxy-3-methylpentanoate <=> (S)-3-Methyl-2-oxopentanoic acid + H2O (R05070, EC 4.2.1.9). Catalysed by dihydroxy-acid dehydratase: 112521515.
Step 10: (S)-3-Methyl-2-oxopentanoic acid => L-Isoleucine. L-Isoleucine + 2-Oxoglutarate <=> (S)-3-Methyl-2-oxopentanoic acid + L-Glutamate (R02199, EC 2.6.1.42). Catalysed by branched-chain amino acid aminotransferase: 112503155, 112502463, 112521467.

## Leucine biosynthesis, 2-oxoisovalerate => 2-oxoisocaproate (module M00432, complete in this genome)
Step 1: 3-Methyl-2-oxobutanoic acid + Acetyl-CoA => alpha-Isopropylmalate. alpha-Isopropylmalate + CoA <=> Acetyl-CoA + 3-Methyl-2-oxobutanoic acid + H2O (R01213, EC 2.3.3.13). Catalysed by 2-isopropylmalate synthase: 112507721, 112518923, 112520124, 112519008, 112519211, 112519182.
Step 2: alpha-Isopropylmalate <=> (2R,3S)-3-Isopropylmalate. alpha-Isopropylmalate <=> 2-Isopropylmaleate + H2O (R03968, EC 4.2.1.33). Catalysed by 3-isopropylmalate/(R)-2-methylmalate dehydratase large subunit: 112520423, 112520424; 3-isopropylmalate/(R)-2-methylmalate dehydratase small subunit: 112499716. Then: (2R,3S)-3-Isopropylmalate <=> 2-Isopropylmaleate + H2O (R04001, EC 4.2.1.33). Catalysed by 3-isopropylmalate/(R)-2-methylmalate dehydratase large subunit: 112520423, 112520424; 3-isopropylmalate/(R)-2-methylmalate dehydratase small subunit: 112499716.
Step 3: (2R,3S)-3-Isopropylmalate => 4-Methyl-2-oxopentanoate. (2R,3S)-3-Isopropylmalate + NAD+ <=> (2S)-2-Isopropyl-3-oxosuccinate + NADH + H+ (R04426, EC 1.1.1.85). Catalysed by 3-isopropylmalate dehydrogenase: 112506137, 112506584. Then: 4-Methyl-2-oxopentanoate + CO2 <=> (2S)-2-Isopropyl-3-oxosuccinate (R01652). Non-enzymatic.

## Isoleucine biosynthesis, pyruvate => 2-oxobutanoate (module M00535, partly present)
Step 1: Pyruvate => (R)-2-Methylmalate. Reaction R07399. No gene is listed for this step.
Step 2: (R)-2-Methylmalate => 2-Methylmaleate. (R)-2-Methylmalate <=> 2-Methylmaleate + H2O (R03896, EC 4.2.1.35). Catalysed by 3-isopropylmalate/(R)-2-methylmalate dehydratase large subunit: 112520423, 112520424; 3-isopropylmalate/(R)-2-methylmalate dehydratase small subunit: 112499716.
Step 3: 2-Methylmaleate => D-erythro-3-Methylmalate. 2-Methylmaleate + H2O <=> D-erythro-3-Methylmalate (R03898, EC 4.2.1.35). Catalysed by 3-isopropylmalate/(R)-2-methylmalate dehydratase large subunit: 112520423, 112520424; 3-isopropylmalate/(R)-2-methylmalate dehydratase small subunit: 112499716.
Step 4: D-erythro-3-Methylmalate => 2-Oxobutanoate. 2-Oxobutanoate + CO2 + NADH + H+ <=> D-erythro-3-Methylmalate + NAD+ (R00994, EC 1.1.1.85). Catalysed by 3-isopropylmalate dehydrogenase: 112506137, 112506584.

## Further reactions
  L-Threonine => 2-Oxobutanoate. L-Threonine <=> 2-Oxobutanoate + Ammonia (R00996, EC 4.3.1.19). Catalysed by threonine dehydratase: LOC112522060 (112522060), LOC112520178 (112520178).
  L-Leucine <=> 4-Methyl-2-oxopentanoate. L-Leucine + 2-Oxoglutarate <=> 4-Methyl-2-oxopentanoate + L-Glutamate (R01090, EC 2.6.1.42). Catalysed by branched-chain amino acid aminotransferase: 112503155, 112502463, 112521467.

## Modules complete in this genome
  Valine/isoleucine biosynthesis, pyruvate => valine / 2-oxobutanoate => isoleucine (M00019)
  Isoleucine biosynthesis, threonine => 2-oxobutanoate => isoleucine (M00570)
  Leucine biosynthesis, 2-oxoisovalerate => 2-oxoisocaproate (M00432)
